A KEGG organism pathway
Organism: Pelodictyon phaeoclathratiforme (Prokaryotes > Bacteria > Chlorobiota > Pelodictyon)
Derived from the reference map by orthology, which does not show that the pathway is active here.

## Reaction sequence 1 (genes listed for only part of it)
1) Pyruvate + Thiamin diphosphate => 2-(alpha-Hydroxyethyl)thiamine diphosphate. Reaction R00014. No gene is listed for this step.
2) 2-(alpha-Hydroxyethyl)thiamine diphosphate + Enzyme N6-(lipoyl)lysine => [Dihydrolipoyllysine-residue acetyltransferase] S-acetyldihydrolipoyllysine + Thiamin diphosphate. Reaction R03270. No gene is listed for this step.
3) [Dihydrolipoyllysine-residue acetyltransferase] S-acetyldihydrolipoyllysine <=> Acetyl-CoA + Enzyme N6-(dihydrolipoyl)lysine. Reaction R02569. No gene is listed for this step.
  Alternative to steps 1-3: Pyruvate => Acetyl-CoA. Pyruvate + CoA + NAD+ <=> Acetyl-CoA + CO2 + NADH + H+ (R00209, EC 1.2.1.104). Catalysed by dihydrolipoyl dehydrogenase: Ppha_1797, Ppha_2012. Alternatively: 2 Reduced ferredoxin + Acetyl-CoA + CO2 + 2 H+ <=> 2 Oxidized ferredoxin + Pyruvate + CoA (R01196, EC 1.2.7.1, 1.2.7.11). Catalysed by 2-oxoglutarate/2-oxoacid ferredoxin oxidoreductase subunit alpha: Ppha_2670; 2-oxoglutarate/2-oxoacid ferredoxin oxidoreductase subunit beta: Ppha_2671; pyruvate-ferredoxin/flavodoxin oxidoreductase: Ppha_0695. Alternatively: Pyruvate + CoA + Oxidized flavodoxin <=> Acetyl-CoA + CO2 + Reduced flavodoxin (R10866, EC 1.2.8.1). Catalysed by pyruvate-ferredoxin/flavodoxin oxidoreductase: Ppha_0695.
4) Enzyme N6-(dihydrolipoyl)lysine <=> Enzyme N6-(lipoyl)lysine. Enzyme N6-(dihydrolipoyl)lysine + NAD+ <=> Enzyme N6-(lipoyl)lysine + NADH + H+ (R07618, EC 1.8.1.4). Catalysed by dihydrolipoyl dehydrogenase: Ppha_1797, Ppha_2012.

## Reaction sequence 2
1) Phosphoenolpyruvate + CO2 => Oxaloacetate. Orthophosphate + Oxaloacetate <=> H2O + Phosphoenolpyruvate + CO2 (R00345, EC 4.1.1.31). Catalysed by phosphoenolpyruvate carboxylase: Ppha_0683.
2) Oxaloacetate <=> (S)-Malate. (S)-Malate + NAD+ <=> Oxaloacetate + NADH + H+ (R00342, EC 1.1.1.37). Catalysed by malate dehydrogenase: Ppha_1029.

## Further reactions
  Pyruvate <=> Phosphoenolpyruvate. ATP + Pyruvate + Orthophosphate <=> AMP + Phosphoenolpyruvate + Diphosphate (R00206, EC 2.7.9.1). Catalysed by pyruvate, orthophosphate dikinase: Ppha_0629.
  Acetyl phosphate <=> Acetate. ATP + Acetate <=> ADP + Acetyl phosphate (R00315, EC 2.7.2.1). Catalysed by acetate kinase: Ppha_1915.
  Acetyl phosphate => Acetate. Acetyl phosphate + H2O <=> Acetate + Orthophosphate (R00317, EC 3.6.1.7). Catalysed by acylphosphatase: Ppha_0920.
  Acetate <=> Acetyl adenylate. ATP + Acetate <=> Diphosphate + Acetyl adenylate (R00316, EC 6.2.1.1). Catalysed by acetyl-CoA synthetase: Ppha_0664.
  Acetyl adenylate <=> Acetyl-CoA. Acetyl adenylate + CoA <=> AMP + Acetyl-CoA (R00236, EC 6.2.1.1). Catalysed by acetyl-CoA synthetase: Ppha_0664.
  Acetyl-CoA => (R)-2-Hydroxybutane-1,2,4-tricarboxylate. Acetyl-CoA + H2O + 2-Oxoglutarate <=> (R)-2-Hydroxybutane-1,2,4-tricarboxylate + CoA (R00271, EC 2.3.3.14). Catalysed by homocitrate synthase NifV: Ppha_1919.
  (S)-Malate <=> Pyruvate. (S)-Malate + NAD+ <=> Pyruvate + CO2 + NADH + H+ (R00214, EC 1.1.1.38). Catalysed by malate dehydrogenase (oxaloacetate-decarboxylating): Ppha_1089.
  Pyruvate => Oxaloacetate. ATP + Pyruvate + HCO3- <=> ADP + Orthophosphate + Oxaloacetate (R00344, EC 6.4.1.1). Catalysed by pyruvate carboxylase subunit B: Ppha_1568.
  Acetate <=> Acetyl-CoA. Succinyl-CoA + Acetate <=> Acetyl-CoA + Succinate (R10343, EC 2.8.3.18). Catalysed by succinyl-CoA:acetate CoA-transferase: Ppha_2304.
  Acetyl-CoA => Malonyl-CoA. ATP + Acetyl-CoA + HCO3- <=> ADP + Orthophosphate + Malonyl-CoA (R00742, EC 6.4.1.2). Catalysed by acetyl-CoA carboxylase, biotin carboxylase subunit: Ppha_2677; acetyl-CoA carboxylase carboxyl transferase subunit alpha: Ppha_1169, Ppha_2672; acetyl-CoA carboxylase carboxyl transferase subunit beta: Ppha_2384; acetyl-CoA carboxylase biotin carboxyl carrier protein: Ppha_2676.
  Acetyl-CoA => alpha-Isopropylmalate. alpha-Isopropylmalate + CoA <=> Acetyl-CoA + 3-Methyl-2-oxobutanoic acid + H2O (R01213, EC 2.3.3.13). Catalysed by 2-isopropylmalate synthase: Ppha_0204, Ppha_2174, Ppha_2177.
  (R)-Lactate => Pyruvate. (R)-Lactate + 2 Ferricytochrome c <=> Pyruvate + 2 Ferrocytochrome c + 2 H+ (R00197, EC 1.1.2.4). Catalysed by D-lactate dehydrogenase (cytochrome): Ppha_0863.
  Oxaloacetate <=> Phosphoenolpyruvate. GTP + Oxaloacetate <=> GDP + Phosphoenolpyruvate + CO2 (R00431, EC 4.1.1.32). Catalysed by phosphoenolpyruvate carboxykinase (GTP): Ppha_0050.
  Oxaloacetate <=> Phosphoenolpyruvate. ITP + Oxaloacetate <=> IDP + Phosphoenolpyruvate + CO2 (R00726, EC 4.1.1.32). Catalysed by phosphoenolpyruvate carboxykinase (GTP): Ppha_0050.
  Oxaloacetate => Pyruvate. Oxaloacetate + 2 Sodium cation <=> Pyruvate + CO2 + 2 Sodium cation (R12212, EC 7.2.4.2). Catalysed by carboxybiotin decarboxylase: Ppha_0944.
  (S)-Malate <=> Fumarate. (S)-Malate <=> Fumarate + H2O (R01082, EC 4.2.1.2). Catalysed by fumarate hydratase, class I: Ppha_1569.
  Acetaldehyde <=> Acetate. Acetaldehyde + NAD+ + H2O <=> Acetate + NADH + H+ (R00710, EC 1.2.1.3). Catalysed by aldehyde dehydrogenase (NAD+): Ppha_2489.

Name of this pathway: Pyruvate metabolism - Pelodictyon phaeoclathratiforme
KEGG pathway pph00620
Class: Metabolism > Carbohydrate metabolism

## Modules complete in this genome
  CAM (Crassulacean acid metabolism), dark (M00168)
  Pyruvate oxidation, pyruvate => acetyl-CoA (M00307)
